# Drug metabolism - cytochrome P450 - Symphalangus syndactylus (siamang)
KEGG pathway ssyn00982
Organism: Symphalangus syndactylus (siamang) (Eukaryotes > Animals > Mammals > Primates)
Projected from a reference pathway through KEGG orthologs, so not all of it need apply to this organism.
Class: Metabolism > Xenobiotics biodegradation and metabolism

Reactions
* Codeine (USP) => Morphine (BAN). Morphine + [Oxidized NADPH---hemoprotein reductase] + Formaldehyde + H2O <=> Codeine + [Reduced NADPH---hemoprotein reductase] + Oxygen (R03697, EC 1.14.14.1). Catalysed by cytochrome P450 family 2 subfamily D6: 129467430, CYP2D6 (129468045), 129468047.
* Morphine (BAN) => Morphine-3-glucuronide. Morphine + UDP-glucuronate <=> Morphine-3-glucuronide + UDP (R08262, EC 2.4.1.17). Catalysed by glucuronosyltransferase: 129485660, UGT1A6 (129488607), 129488610, 129488831, 129491740, 129491742, 129491743, 129491744, 129492285, 129492287, 129492288, 129492290, 134731275.
* Morphine (BAN) => Morphine-6-glucuronide. Morphine + UDP-glucuronate <=> Morphine-6-glucuronide + UDP (R08263, EC 2.4.1.17). Catalysed by glucuronosyltransferase: 129485660, UGT1A6, 129488610, 129488831, 129491740, 129491742, 129491743, 129491744, 129492285, 129492287, 129492288, 129492290, 134731275.
* Codeine (USP) => Codeine-6-glucuronide. UDP-glucuronate + Codeine <=> UDP + Codeine-6-glucuronide (R08261, EC 2.4.1.17). Catalysed by glucuronosyltransferase: 129485660, UGT1A6, 129488610, 129488831, 129491740, 129491742, 129491743, 129491744, 129492285, 129492287, 129492288, 129492290, 134731275.
* Codeine (USP) => Norcodeine. Codeine + [Reduced NADPH---hemoprotein reductase] + Oxygen <=> Norcodeine + Formaldehyde + [Oxidized NADPH---hemoprotein reductase] + H2O (R08264, EC 1.14.14.-). Catalysed by cytochrome P450 family 3 subfamily A4: 129489604.
* Tamoxifen (INN) => Tamoxifen N-oxide. Tamoxifen + Oxygen + NADPH + H+ <=> Tamoxifen N-oxide + NADP+ + H2O (R08266, EC 1.14.13.8). Catalysed by dimethylaniline monooxygenase (N-oxide forming) / hypotaurine monooxygenase: FMO4 (134734016), FMO5 (134734201), FMO2 (134734513), 134734516, FMO1 (134734533), FMO3 (134734788).
* Tamoxifen (INN) => Hydroxytamoxifen. Tamoxifen + NADPH + Oxygen + H+ <=> Hydroxytamoxifen + NADP+ + H2O (R08267, EC 1.14.14.1, 1.14.14.-). Catalysed by cytochrome P450 family 2 subfamily D6: 129467430, CYP2D6, 129468047; cytochrome P450 family 2 subfamily C9: 129468897.
* Hydroxytamoxifen <=> Endoxifen (R08269, EC 1.14.14.-). Catalysed by cytochrome P450 family 3 subfamily A4: 129489604.
* Tamoxifen (INN) => N-Desmethyltamoxifen. Tamoxifen <=> N-Desmethyltamoxifen (R08268, EC 1.14.14.-). Catalysed by cytochrome P450 family 3 subfamily A4: 129489604.
* N-Desmethyltamoxifen => Endoxifen. N-Desmethyltamoxifen + NADPH + Oxygen + H+ <=> Endoxifen + NADP+ + H2O (R08270, EC 1.14.14.1). Catalysed by cytochrome P450 family 2 subfamily D6: 129467430, CYP2D6, 129468047.
* N-Desmethyltamoxifen <=> N,N-Didesmethyltamoxifen (R08272, EC 1.14.14.-). Catalysed by cytochrome P450 family 3 subfamily A4: 129489604.
* N-Desmethyltamoxifen => alpha-Hydroxy-N-desmethyltamoxifen. N-Desmethyltamoxifen + NADPH + H+ + Oxygen <=> alpha-Hydroxy-N-desmethyltamoxifen + H2O + NADP+ (R08274, EC 1.14.14.-). Catalysed by cytochrome P450 family 3 subfamily A4: 129489604.
* Tamoxifen (INN) => alpha-Hydroxytamoxifen. Tamoxifen + NADPH + Oxygen + H+ <=> alpha-Hydroxytamoxifen + NADP+ + H2O (R08271, EC 1.14.14.-). Catalysed by cytochrome P450 family 3 subfamily A4: 129489604.
* Cyclophosphamide (INN) => 4-Hydroxycyclophosphamide. Cyclophosphamide + NADPH + H+ + Oxygen <=> 4-Hydroxycyclophosphamide + NADP+ + H2O (R08275, EC 1.14.14.-). Catalysed by cytochrome P450 family 3 subfamily A4: 129489604; cytochrome P450 family 2 subfamily B6: CYP2B6 (129466954); cytochrome P450 family 2 subfamily C9: 129468897; cytochrome P450 family 2 subfamily C19: CYP2C19 (129468985).
* 4-Hydroxycyclophosphamide <=> 4-Ketocyclophosphamide (R08277, EC 1.14.14.-). Catalysed by cytochrome P450 family 3 subfamily A4: 129489604.
* Aldophosphamide => 4-Glutathionyl cyclophosphamide. Aldophosphamide + Glutathione <=> 4-Glutathionyl cyclophosphamide + H2O (R08280, EC 2.5.1.18). Catalysed by prostaglandin-H2 D-isomerase / glutathione transferase: HPGDS (129492117); glutathione S-transferase kappa 1: GSTK1 (129485133); glutathione S-transferase P: GSTP1 (129478604).
* Aldophosphamide => Alcophosphamide. Aldophosphamide + NADH + H+ <=> Alcophosphamide + NAD+ (R08281, EC 1.1.1.1). Catalysed by S-(hydroxymethyl)glutathione dehydrogenase / alcohol dehydrogenase: ADH5 (129492091); alcohol dehydrogenase 1/7: ADH7 (129492082), 129492085, 129492086, ADH1B (129492092); alcohol dehydrogenase 6: ADH6 (129492087); alcohol dehydrogenase 4: ADH4 (129492084).
* Aldophosphamide => Carboxyphosphamide. Aldophosphamide + NAD+ + H2O <=> Carboxyphosphamide + NADH + H+ (R08282, EC 1.2.1.5). Catalysed by aldehyde dehydrogenase (NAD(P)+): ALDH3A1 (129462866), ALDH3B1 (129478663), ALDH3B2 (129478708).
* Aldophosphamide => Carboxyphosphamide. Aldophosphamide + NADP+ + H2O <=> Carboxyphosphamide + NADPH + H+ (R08283, EC 1.2.1.5). Catalysed by aldehyde dehydrogenase (NAD(P)+): ALDH3A1, ALDH3B1, ALDH3B2.
* Cyclophosphamide (INN) => Chloroacetaldehyde + Dechloroethylcyclophosphamide. Cyclophosphamide <=> Dechloroethylcyclophosphamide + Chloroacetaldehyde (R08276, EC 1.14.14.-). Catalysed by cytochrome P450 family 3 subfamily A4: 129489604.
* Ifosfamide (JAN/USP/INN) => 4-Hydroxyifosfamide. Ifosfamide + NADPH + H+ + Oxygen <=> 4-Hydroxyifosfamide + NADP+ + H2O (R08285, EC 1.14.14.-). Catalysed by cytochrome P450 family 3 subfamily A4: 129489604; cytochrome P450 family 2 subfamily B6: CYP2B6; cytochrome P450 family 2 subfamily C9: 129468897; cytochrome P450 family 2 subfamily C19: CYP2C19.
* Ifosfamide <=> Dechloroethylcyclophosphamide + Chloroacetaldehyde (R08286, EC 1.14.14.1, 1.14.14.-). Catalysed by cytochrome P450 family 3 subfamily A4: 129489604; cytochrome P450 family 3 subfamily A5: 129489601; cytochrome P450 family 2 subfamily B6: CYP2B6.
* Ifosfamide <=> 2-Dechloroethylifosfamide + Chloroacetaldehyde (R08287, EC 1.14.14.1, 1.14.14.-). Catalysed by cytochrome P450 family 3 subfamily A4: 129489604; cytochrome P450 family 3 subfamily A5: 129489601; cytochrome P450 family 2 subfamily B6: CYP2B6.
* Lidocaine (JP19/USP/INN) => Monoethylglycinexylidide. Lidocaine <=> Monoethylglycinexylidide (R08293, EC 1.14.14.1, 1.14.14.-). Catalysed by cytochrome P450 family 1 subfamily A2: CYP1A2 (129482258); cytochrome P450 family 3 subfamily A4: 129489604.
* Lidocaine (JP19/USP/INN) => 3-Hydroxylidocaine. Lidocaine + NADPH + Oxygen + H+ <=> 3-Hydroxylidocaine + NADP+ + H2O (R08294, EC 1.14.14.1, 1.14.14.-). Catalysed by cytochrome P450 family 1 subfamily A2: CYP1A2; cytochrome P450 family 3 subfamily A4: 129489604.
* Felbamate (USPINN) => p-Hydroxyfelbamate. Felbamate + NADPH + H+ + Oxygen <=> p-Hydroxyfelbamate + NADP+ + H2O (R08303, EC 1.14.14.-). Catalysed by cytochrome P450 family 2 subfamily E1: CYP2E1 (129463845); cytochrome P450 family 3 subfamily A4: 129489604.
* Felbamate (USPINN) => 2-Hydroxyfelbamate. Felbamate + NADPH + H+ + Oxygen <=> 2-Hydroxyfelbamate + NADP+ + H2O (R08304, EC 1.14.14.-). Catalysed by cytochrome P450 family 2 subfamily E1: CYP2E1; cytochrome P450 family 3 subfamily A4: 129489604.
* 2-Phenyl-1,3-propanediol monocarbamate => 3-Carbamoyl-2-phenylpropionaldehyde. 2-Phenyl-1,3-propanediol monocarbamate + NAD+ <=> 3-Carbamoyl-2-phenylpropionaldehyde + NADH + H+ (R08306, EC 1.1.1.1). Catalysed by S-(hydroxymethyl)glutathione dehydrogenase / alcohol dehydrogenase: ADH5; alcohol dehydrogenase 1/7: ADH7, 129492085, 129492086, ADH1B; alcohol dehydrogenase 6: ADH6; alcohol dehydrogenase 4: ADH4.
* 3-Carbamoyl-2-phenylpropionaldehyde => 3-Carbamoyl-2-phenylpropionic acid. 3-Carbamoyl-2-phenylpropionaldehyde + NAD+ + H2O <=> 3-Carbamoyl-2-phenylpropionic acid + NADH + H+ (R08307, EC 1.2.1.5). Catalysed by aldehyde dehydrogenase (NAD(P)+): ALDH3A1, ALDH3B1, ALDH3B2.
* 4-Hydroxy-5-phenyltetrahydro-1,3-oxazin-2-one => 5-Phenyl-1,3-oxazinane-2,4-dione. 4-Hydroxy-5-phenyltetrahydro-1,3-oxazin-2-one + NAD+ <=> 5-Phenyl-1,3-oxazinane-2,4-dione + NADH + H+ (R08310, EC 1.1.1.1). Catalysed by S-(hydroxymethyl)glutathione dehydrogenase / alcohol dehydrogenase: ADH5; alcohol dehydrogenase 1/7: ADH7, 129492085, 129492086, ADH1B; alcohol dehydrogenase 6: ADH6; alcohol dehydrogenase 4: ADH4.
* Carbamazepine (JP19/USP/INN) => Carbamazepine-10,11-epoxide. Carbamazepine + NADPH + H+ + Oxygen <=> Carbamazepine-10,11-epoxide + NADP+ + H2O (R08312, EC 1.14.14.1, 1.14.14.-). Catalysed by cytochrome P450 family 3 subfamily A4: 129489604; cytochrome P450 family 2 subfamily C8: 129462752.
* Carbamazepine (JP19/USP/INN) => 3-Hydroxycarbamazepine. Carbamazepine + NADPH + H+ + Oxygen <=> 3-Hydroxycarbamazepine + NADP+ + H2O (R08313, EC 1.14.14.-). Catalysed by cytochrome P450 family 3 subfamily A4: 129489604; cytochrome P450 family 2 subfamily B6: CYP2B6.
* 2-Hydroxycarbamazepine <=> 2-Hydroxyiminostilbene (R08318, EC 1.14.14.-). Catalysed by cytochrome P450 family 3 subfamily A4: 129489604.
* Valproic acid <=> 2-n-Propyl-4-pentenoic acid (R08324, EC 1.14.14.-). Catalysed by cytochrome P450 family 2 subfamily B6: CYP2B6; cytochrome P450 family 2 subfamily C9: 129468897.
* Valproic acid => 4-Hydroxyvalproic acid. Valproic acid + NADPH + H+ + Oxygen <=> 4-Hydroxyvalproic acid + NADP+ + H2O (R08325, EC 1.14.14.-). Catalysed by cytochrome P450 family 2 subfamily B6: CYP2B6; cytochrome P450 family 2 subfamily C9: 129468897.
* Valproic acid => 5-Hydroxyvalproic acid. Valproic acid + NADPH + H+ + Oxygen <=> 5-Hydroxyvalproic acid + NADP+ + H2O (R08326, EC 1.14.14.-). Catalysed by cytochrome P450 family 2 subfamily B6: CYP2B6; cytochrome P450 family 2 subfamily C9: 129468897.
* Methadone (BAN) => 2-Ethylidene-1,5-dimethyl-3,3-diphenylpyrrolidine. Methadone <=> 2-Ethylidene-1,5-dimethyl-3,3-diphenylpyrrolidine (R08339, EC 1.14.14.-). Catalysed by cytochrome P450 family 3 subfamily A4: 129489604.
* 2-Ethylidene-1,5-dimethyl-3,3-diphenylpyrrolidine <=> 2-Ethyl-5-methyl-3,3-diphenyl-1-pyrroline (R08340, EC 1.14.14.-). Catalysed by cytochrome P450 family 3 subfamily A4: 129489604.
* Levomethadyl acetate (USAN) => L-alpha-Acetyl-N-normethadol. Levomethadyl acetate <=> L-alpha-Acetyl-N-normethadol (R08341, EC 1.14.14.-). Catalysed by cytochrome P450 family 3 subfamily A4: 129489604.
* L-alpha-Acetyl-N-normethadol <=> L-alpha-Acetyl-N,N-dinormethadol (R08342, EC 1.14.14.-). Catalysed by cytochrome P450 family 3 subfamily A4: 129489604.
* Citalopram (USP/INN) => Demethylcitalopram. Citalopram <=> Demethylcitalopram (R08343, EC 1.14.14.1, 1.14.14.-). Catalysed by cytochrome P450 family 3 subfamily A4: 129489604; cytochrome P450 family 2 subfamily D6: 129467430, CYP2D6, 129468047; cytochrome P450 family 2 subfamily C19: CYP2C19.
* Demethylcitalopram <=> Didemethylcitalopram (R08345, EC 1.14.14.1). Catalysed by cytochrome P450 family 2 subfamily D6: 129467430, CYP2D6, 129468047.
* Didemethylcitalopram => Citalopram aldehyde. Didemethylcitalopram + H2O + Oxygen <=> Citalopram aldehyde + Ammonia + Hydrogen peroxide (R08348, EC 1.4.3.4). Catalysed by monoamine oxidase: MAOA (129475850), MAOB (129476060).
* Citalopram aldehyde => Citalopram propionic acid. Citalopram aldehyde + H2O + Oxygen <=> Citalopram propionic acid + Hydrogen peroxide (R08349, EC 1.2.3.1). Catalysed by aldehyde oxidase: AOX1 (129488250), 129488252.
* Demethylcitalopram => Citalopram aldehyde. Demethylcitalopram + Oxygen + H2O <=> Citalopram aldehyde + Methylamine + Hydrogen peroxide (R08347, EC 1.4.3.4). Catalysed by monoamine oxidase: MAOA, MAOB.
* Citalopram (USP/INN) => Citalopram N-oxide. Citalopram <=> Citalopram N-oxide (R08344, EC 1.14.14.1). Catalysed by cytochrome P450 family 2 subfamily D6: 129467430, CYP2D6, 129468047.
* Citalopram (USP/INN) => Citalopram aldehyde. Citalopram + Oxygen + H2O <=> Citalopram aldehyde + Dimethylamine + Hydrogen peroxide (R08346, EC 1.4.3.4). Catalysed by monoamine oxidase: MAOA, MAOB.
